Cysteine Metabolism in Anaerovirgula multivorans SCA
Subsystem of EMBL GEMs Anaerovirgula multivorans SCA, a genome-scale metabolic model of Anaerovirgula multivorans SCA. It holds 15 reactions and 17 genes.
The model file names no subsystems; reactions are grouped by the subsystem or pathway that their identifiers have in BiGG, VMH, KEGG or MetaCyc, so a group may be only a fragment of its pathway.

- Cys-Gly + H2O -> L-Cysteine + Glycine in the cytosol. Alanyl aminopeptidase (cys-gly) (EC 3.4.13.18), encoded by WP_089282698.1.
- O-Acetyl-L-serine + Reduced thioredoxin + Thiosulfate <-> Acetate + L-Cysteine + H+ + Sulfite + Oxidized thioredoxin in the cytosol. Cysteine synthase  Thiosulfate (EC 2.5.1.47, 2.5.1.49, 4.2.99.8), encoded by WP_089284782.1.
- L-Cysteine + H2O -> Hydrogen sulfide + Ammonium + Pyruvate in the cytosol. Cysteine Desulfhydrase (EC 4.4.1.8), encoded by WP_089281690.1 or WP_089283011.1 or WP_089284489.1.
- O-Acetyl-L-serine + Hydrogen sulfide -> Acetate + L-Cysteine + H+ in the cytosol. Cysteine synthase (EC 2.5.1.65), encoded by WP_089284782.1 or WP_089285107.1.
- L-Cysteine -> L-Alanine + Sulfur in the cytosol. Cysteine desulfurase, encoded by WP_089282698.1.
- 2-Oxoglutarate + L-Cysteine <-> L-Glutamate + Mercaptopyruvate in the cytosol. Cysteine transaminase (EC 2.6.1.3), encoded by WP_089282828.1.
- O-Acetyl-L-serine + Hydrogen sulfide -> Acetate + L-Cysteine in the cytosol. Cysteine synthase (EC 2.5.1.47, 2.5.1.65), encoded by WP_089284782.1.
- ATP + GTP + H2O + Sulfate -> Adenosine 5'-phosphosulfate + GDP + Phosphate + Diphosphate in the cytosol. Sulfate adenyltransferase (EC 2.7.7.4), encoded by WP_089282912.1 or (WP_089284790.1 and WP_089285297.1).
- Adenosine 5'-phosphosulfate + ATP -> ADP + H+ + 3'-Phosphoadenylyl sulfate in the cytosol. Adenylyl-sulfate kinase (EC 2.7.1.25), encoded by WP_089284787.1.
- 3'-Phosphoadenylyl sulfate + Reduced thioredoxin -> 2 H+ + Adenosine 3',5'-bisphosphate + Sulfite + Oxidized thioredoxin in the cytosol. Phosphoadenylyl-sulfate reductase (thioredoxin) (EC 1.8.4.8), encoded by WP_089282266.1 or WP_089285697.1.
- H2O + Adenosine 3',5'-bisphosphate -> AMP + Phosphate in the cytosol. 3',5'-bisphosphate nucleotidase (EC 3.1.3.7), encoded by WP_089281006.1.
- Glutaredoxin (reduced) + 3'-Phosphoadenylyl sulfate -> Glutaredoxin (oxidized) + 2 H+ + Adenosine 3',5'-bisphosphate + Sulfite in the cytosol. Phosphoadenylyl-sulfate reductase (glutaredoxin) (EC 1.8.4.8), encoded by WP_089281235.1.
- Acetyl-CoA + L-Serine <-> O-Acetyl-L-serine + Coenzyme A in the cytosol. Serine O-acetyltransferase (EC 2.3.1.30), encoded by WP_089282890.1.
- O-Acetyl-L-serine + Thiosulfate -> Acetate + S-Sulfo-L-cysteine in the cytosol. O-acetyl-L-serine sulfhydrylase (EC 2.5.1.47), encoded by WP_089281078.1 or WP_089284782.1.
- 2 Reduced glutathione + S-Sulfo-L-cysteine -> L-Cysteine + Oxidized glutathione + H+ + Sulfite in the cytosol. S-sulfo-L-cysteine sulfite lyase, no gene assigned.

Genes: WP_089284787.1, WP_089284782.1, WP_089282698.1, WP_089281006.1, WP_089281690.1, WP_089283011.1, WP_089284489.1, WP_089285107.1, WP_089282828.1, WP_089282266.1, WP_089285697.1, WP_089281235.1, WP_089282912.1, WP_089284790.1, WP_089285297.1, WP_089282890.1, WP_089281078.1